A KEGG organism pathway
Organism: Propionimicrobium sp. PCR01-08-3 (Prokaryotes > Bacteria > Actinomycetota > Propionimicrobium)
Derived from the reference map by orthology, which does not show that the pathway is active here.

Reactions
Riboflavin => FMN. ATP + Riboflavin <=> ADP + FMN (R00549, EC 2.7.1.26). Catalysed by riboflavin kinase / FMN adenylyltransferase: QQ658_08485.
FMN => FAD. ATP + FMN <=> Diphosphate + FAD (R00161, EC 2.7.7.2). Catalysed by riboflavin kinase / FMN adenylyltransferase: QQ658_08485.
FMN => Reduced FMN. Reduced FMN + NADP+ <=> FMN + NADPH + H+ (R05706, EC 1.5.1.38). Catalysed by FMN reductase: QQ658_01780.
Prenol => Dimethylallyl phosphate. Prenol + ATP <=> Dimethylallyl phosphate + ADP (R12897, EC 2.7.1.-). Catalysed by hydroxyethylthiazole kinase: thiM (QQ658_02945), thiM (QQ658_11420).

Compounds on the reference map, across all species
FAD; GTP; FMN; D-Ribulose 5-phosphate; Dimethylallyl diphosphate; Riboflavin; Ribitol; Reduced riboflavin; 5-Amino-6-(5'-phosphoribosylamino)uracil; 2,5-Diamino-6-(5-phospho-D-ribosylamino)pyrimidin-4(3H)-one; FADH2; Prenol; Lumichrome; Reduced FMN; Dimethylbenzimidazole; 6,7-Dimethyl-8-(D-ribityl)lumazine; 5-Amino-6-(5'-phospho-D-ribitylamino)uracil; 5-Amino-6-(1-D-ribitylamino)uracil; 7-Hydroxy-6-methyl-8-ribityllumazine; L-3,4-Dihydroxybutan-2-one 4-phosphate; 2-Amino-5-formylamino-6-(5-phospho-D-ribosylamino)pyrimidin-4(3H)-one; 2,5-Diamino-6-(5-phospho-D-ribitylamino)pyrimidin-4(3H)-one; Dimethylallyl phosphate; Prenylated FMNH2

Name of this pathway: Riboflavin metabolism - Propionimicrobium sp. PCR01-08-3
KEGG pathway prop00740
Class: Metabolism > Metabolism of cofactors and vitamins

Related pathways
Pentose phosphate pathway; Pentose and glucuronate interconversions; Purine metabolism; Porphyrin metabolism; Terpenoid backbone biosynthesis
